Ubiquinone biosynthesis in Turicimonas muris

Class: Cofactor biosynthesis. Proteins placed by automatic annotation (unreviewed entries).

Member: 2-methoxy-6-polyprenyl-1,4-benzoquinol methylase (EC 2.1.1.201); demethylmenaquinone methyltransferase (EC 2.1.1.163). Genes: ubiE (ADH67_03750, A0A227KRQ5)
  a 2-methoxy-6-(all-trans-polyprenyl)benzene-1,4-diol + S-adenosyl-L-methionine = a 5-methoxy-2-methyl-3-(all-trans-polyprenyl)benzene-1,4-diol + S-adenosyl-L-homocysteine + H(+) [RHEA:28286]
  a 2-demethylmenaquinol + S-adenosyl-L-methionine = a menaquinol + S-adenosyl-L-homocysteine + H(+) [RHEA:42640]
